# Exopolysaccharide biosynthesis - Geomonas diazotrophica
KEGG pathway gnt00543
Organism: Geomonas diazotrophica (Prokaryotes > Bacteria > Thermodesulfobacteriota > Geomonas)
Derived from the reference map by orthology, which does not show that the pathway is active here.
Class: Metabolism > Glycan biosynthesis and metabolism

Extracellular polysaccharides or exopolysaccharides (EPS) are diverse macromolecules synthesized by microorganisms and secreted into the surrounding environment. Major parts of biofilms for bacterial communities are formed by exopolysaccharides, such as colonic acid, alginate, Psl polysaccharide, poly-N-acetyl-glucosamine and vibrio polysaccharide. Other examples of EPSs include amylovoran and stewartan in plant-pathogenic bacteria, as well as industrially used xanthan.

## Genes
KP003_10985: hypothetical protein [K00640; EC 2.3.1.30]
cysE (KP003_11460): serine O-acetyltransferase [K00640; EC 2.3.1.30]
